brassinosteroids inactivation

Organism: Daucus carota subsp. Sativus
Source: CarrotCyc enzyme list, placed on PMN pathways by enzyme name (computationally predicted pathway/genome database)

Identifier: PWY-6546
Pathway class: Metabolite Inactivation; Metabolic Clusters; Plant Hormone Degradation
Linked pathways: brassinolide -> brassinosteroid biosynthesis II -> brassinosteroid biosynthesis I; castasterone -> brassinosteroid biosynthesis II -> brassinosteroid biosynthesis I
Evidence in the reference record: experimental
References: PMID 14605216, 16214889

Summary (from the reference record of this pathway):
Brassinosteroids (BR) are growth-promoting plant hormones. Brassinolide is the most active BR, whereas 26-hydroxybrassinolide is an inactive hormone [PMID 14605216]. Two CYP450s have been identified in Arabidopsis to inactivate BR, however via different biochemical mechanisms. CYP734A1 (previously called CYP72B1) was shown, biochemically and genetically, to be a C-26 hydroxylase that inactivates BR by converting brassinolide and castasteron to 26-hydroxybrassinolide and 26-hydroxycastasterone, respectively [PMID 14605216]. CYP72C1 is a homolog of CYP734A1. Although metabolite analysis of CYP72C1 over-expression mutant indicated that brassinolide, castasterone, 6-deoxocastasterone, 3-dehydro-6-deoxoteasterone, 6-deoxotyphasterol and typhasterol are all potential substrates of CYP72C1, no corresponding C-26 hydroxylation products was found [PMID 15773851]. The mode of action for CYP72C1 is unclear. In addition to 26-hydroxylation, BR may be inactivated by 23-O-glucosulation. Over-expression of the Arabidopsis UDP-glucosyltransferase UGT73C5 in Arabidopsis plants led to BR-deficient phenotypes. Feeding the UGT73C5-overexpressing plants with castasterone (CS) and brassinolide (BL) caused a two orders of magnitude increase of 23-O-glucosides of CS and BL. The results suggested a role of glucosylation by UGT73C5 in BR homeostasis [PMID 16214889]. A brassinosteroid sulfotransferase activity was also found in Arabidopsis which indicating another possible route of BR-inactivation [PMID 17039368].

Steps:
1. castasterone + 3'-phosphoadenylyl-sulfate => a castasterone-sulfate + adenosine 3',5'-bisphosphate (EC 2.8.2; RXN-10876)
   no enzyme is linked to this step in the database
2. brassinolide + 3'-phosphoadenylyl-sulfate => a brassinolide sulfate + adenosine 3',5'-bisphosphate (EC 2.8.2; RXN-10875)
   no enzyme is linked to this step in the database
3. brassinolide + UDP-α-D-glucose => brassinolide-23-O-glucoside + UDP + H+ (EC 2.4.1; RXNQT-4397)
   no enzyme is linked to this step in the database
4. castasterone + UDP-α-D-glucose => castasterone-23-O-glucoside + UDP + H+ (EC 2.4.1; RXNQT-4398)
   no enzyme is linked to this step in the database
5. brassinolide + dioxygen + a reduced two electron carrier => 26-hydroxybrassinolide + H2O + an oxidized electron carrier (RXN-11541)
   enzyme: brassinolide C-26 hydroxylase, encoded by DCAR_028321, DCAR_019519, DCAR_020253, DCAR_020252, DCAR_019352, DCAR_019518, DCAR_005429, DCAR_014861, DCAR_003968, DCAR_019516, DCAR_023869, DCAR_008769, DCAR_009214, DCAR_019520, DCAR_020251, DCAR_018703, DCAR_019517, DCAR_023742, DCAR_020250, DCAR_026686, DCAR_017842
6. castasterone + dioxygen + a reduced two electron carrier => 26-hydroxycastasterone + H2O + an oxidized electron carrier (EC 1.14.14; RXN-11540)
   enzyme: castasterone C-26 hydroxylase, encoded by DCAR_028321, DCAR_019519, DCAR_020253, DCAR_020252, DCAR_019352, DCAR_019518, DCAR_005429, DCAR_014861, DCAR_003968, DCAR_019516, DCAR_023869, DCAR_008769, DCAR_009214, DCAR_019520, DCAR_020251, DCAR_018703, DCAR_019517, DCAR_023742, DCAR_020250, DCAR_026686, DCAR_017842

Genes (21): DCAR_028321, DCAR_019519, DCAR_020253, DCAR_020252, DCAR_019352, DCAR_019518, DCAR_005429, DCAR_014861, DCAR_003968, DCAR_019516, DCAR_023869, DCAR_008769, DCAR_009214, DCAR_019520, DCAR_020251, DCAR_018703, DCAR_019517, DCAR_023742, DCAR_020250, DCAR_026686, DCAR_017842
